Organism: Bacillus timonensis. Proteins placed by automatic annotation (unreviewed entries).

Sub-pathway: heme A from heme O
Step 1 of 1: heme a synthase (EC 1.17.99.9). Genes: ctaA (E1I69_15975, A0A4S3PNP1)
  Fe(II)-heme o + 2 A + H2O = Fe(II)-heme a + 2 AH2 [RHEA:63388]

Pathway: heme A biosynthesis (porphyrin-containing compound metabolism) in Bacillus timonensis.
